Biotin biosynthesis in Scedosporium apiospermum

Class: Cofactor biosynthesis. Proteins placed by automatic annotation (unreviewed entries).

Other members. Genes: SAPIO_CDS9256 (A0A084FYN7), SAPIO_CDS8543 (A0A084FZW0)
